A KEGG organism pathway
Organism: Edwardsiella hoshinae (Prokaryotes > Bacteria > Enterobacteria > Edwardsiella)
Genes are placed on KEGG's reference pathway by orthology. The organism may not use every step.
Only part of this genome's gene assignments is listed here.

[Genes]
A9798_12165: aspartate racemase [K01779; EC 5.1.1.13]

Name of this pathway: Nonribosomal peptide structures - Edwardsiella hoshinae
KEGG pathway eho01054
Class: Metabolism > Metabolism of terpenoids and polyketides
